Cytochrome c-mediated apoptotic response

Organism: Danio rerio
Source: Reactome R-DRE-111461

Inferred computationally, by protein orthology, from the curated human pathway; names of forms and residue numbers follow that pathway's proteins.

Evidence (PubMed): 15184073, 11711427

Parent pathway: Apoptotic factor-mediated response
Sub-pathways:
- Formation of apoptosome (followed by: Activation of caspases through apoptosome-mediated cleavage)
- Activation of caspases through apoptosome-mediated cleavage

Genes (sub-pathways included) (12): apaf1, apip, casp3a, casp7, casp9, cycsb, diabloa, mapk1, mapk3, pycard, si:dkey-10c21.1, xiap